Organism: Macrococcoides goetzii. Proteins placed by automatic annotation (unreviewed entries).

Sub-pathway: XMP from xanthine
Step 1 of 1: xanthine phosphoribosyltransferase (EC 2.4.2.22). Genes: xpt (BFS35_011425, A0A2G5NI59)
  XMP + diphosphate = xanthine + 5-phospho-alpha-D-ribose 1-diphosphate [RHEA:10800]

Pathway: XMP biosynthesis via salvage pathway (purine metabolism) in Macrococcoides goetzii.
